EMBL GEMs Vibrio scophthalmi VS 12: Valine, leucine, and isoleucine metabolism
Organism: Vibrio scophthalmi VS 12
16 reactions and 15 genes.
The model file names no subsystems; reactions are grouped by the subsystem or pathway that their identifiers have in BiGG, VMH, KEGG or MetaCyc, so a group may be only a fragment of its pathway.

reaction | equation | compartment | EC | gene rule | PMID
DHAD1: Dihydroxy-acid dehydratase (2,3-dihydroxy-3-methylbutanoate) | (R)-2,3-Dihydroxy-3-methylbutanoate → 3-Methyl-2-oxobutanoate + H2O | cytosol | 4.2.1.9 | ilvD [WP_005597330_1] or WP_009385072.1 | -
IPPS: 2-isopropylmalate synthase | 3-Methyl-2-oxobutanoate + Acetyl-CoA + H2O → 3-Carboxy-3-hydroxy-4-methylpentanoate + CoA + H+ | cytosol | 2.3.3.13 | WP_065430903.1 | -
IPPMIb: 2-isopropylmalate hydratase | 2-Isopropylmaleate + H2O ⇌ 3-Carboxy-3-hydroxy-4-methylpentanoate | cytosol | 4.2.1.33 | leuD [WP_009385732_1] and WP_065430905.1 | -
VALTA: Valine transaminase | 2-Oxoglutarate + L-Valine ⇌ 3-Methyl-2-oxobutanoate + L-Glutamate | cytosol | 2.6.1.6 | RJD38_RS06575 [WP_065429601_1] | -
VPAMTr: Valine-pyruvate aminotransferase | 3-Methyl-2-oxobutanoate + L-Alanine → Pyruvate + L-Valine | cytosol | 2.6.1.66 | RJD38_RS06525 [WP_065429598_1] | -
ACHBS: 2-aceto-2-hydroxybutanoate synthase | 2-Oxobutanoate + H+ + Pyruvate → (S)-2-Aceto-2-hydroxybutanoate + CO2 | cytosol | 2.2.1.6 | (ilvN [WP_005593030_1] and WP_065430901.1) or (ilvM [WP_005597332_1] and WP_005597334.1) | -
KARA2: Ketol-acid reductoisomerase (2-Acetolactate) | (S)-2-Aceto-2-hydroxybutanoate + H+ + NADPH ⇌ (R)-2,3-Dihydroxy-3-methylpentanoate + NADP+ | cytosol | 1.1.1.86 | ilvC [WP_005595540_1] | -
DHAD2: Dihydroxy-acid dehydratase (2,3-dihydroxy-3-methylpentanoate) | (R)-2,3-Dihydroxy-3-methylpentanoate → (S)-3-Methyl-2-oxopentanoate + H2O | cytosol | 4.2.1.9 | ilvD [WP_005597330_1] or WP_009385072.1 | -
ILETA: Isoleucine transaminase | 2-Oxoglutarate + L-Isoleucine ⇌ (S)-3-Methyl-2-oxopentanoate + L-Glutamate | cytosol | 2.6.1.42 | RJD38_RS06575 [WP_065429601_1] | -
LEUTAi: Leucine transaminase (irreversible) | 4-Methyl-2-oxopentanoate + L-Glutamate → 2-Oxoglutarate + L-Leucine | cytosol | 2.6.1.67 | RJD38_RS06575 [WP_065429601_1] | -
ACLS: Acetolactate synthase | H+ + 2 Pyruvate → (S)-2-Acetolactate + CO2 | cytosol | 2.2.1.6 | (ilvN [WP_005593030_1] and WP_065430901.1) or (ilvM [WP_005597332_1] and WP_005597334.1) | -
KARA1: Ketol-acid reductoisomerase (2,3-dihydroxy-3-methylbutanoate) | (R)-2,3-Dihydroxy-3-methylbutanoate + NADP+ ⇌ (S)-2-Acetolactate + H+ + NADPH | cytosol | 1.1.1.86 | ilvC [WP_005595540_1] | -
IPMD: 3-isopropylmalate dehydrogenase | 3-Carboxy-2-hydroxy-4-methylpentanoate + NAD+ → 3-Carboxy-4-methyl-2-oxopentanoate + H+ + NADH | cytosol | 1.1.1.85 | WP_065430904.1 | -
OMCDC: 2-Oxo-4-methyl-3-carboxypentanoate decarboxylation | 3-Carboxy-4-methyl-2-oxopentanoate + H+ → 4-Methyl-2-oxopentanoate + CO2 | cytosol | 1.1.1.85 | WP_065430904.1 (can also be spontaneous) | -
IPPMIa: 3-isopropylmalate dehydratase | 3-Carboxy-2-hydroxy-4-methylpentanoate ⇌ 2-Isopropylmaleate + H2O | cytosol | 4.2.1.33 | leuD [WP_009385732_1] and WP_065430905.1 | -
THRD_L: L-threonine deaminase | L-Threonine → 2-Oxobutanoate + Ammonium | cytosol | 4.3.1.19 | RJD38_RS13060 [WP_005598757_1] or WP_065429600.1 | -